Clusters of the STRING functional association network
Organism: Macaca mulatta

Zinc ion transport, and Glutamine transport: SLC39A4, SLC38A10, SLC12A4, SLC30A4, SLC30A2, SLC39A14, SLC39A9, SLC38A2, SLC39A7, SLC39A8, SLC30A6, BCS1L, SLC39A1, SLC2A14, SLC30A1, SLC39A6, SLC2A10, SLC30A9, SLC30A5, SLC30A7, SLC38A1, SLC39A11, SLC39A13
Cation efflux protein, and Zinc ion import across plasma membrane: SLC39A4, SLC30A4, SLC30A2, SLC30A6, SLC30A1, SLC39A6, SLC30A9, SLC30A5, SLC30A7, SLC39A11
Cation efflux protein, and Zinc transporter ZIP4, N-terminal: SLC39A4, SLC30A2, SLC30A9, SLC30A7, SLC39A11
Mixed, incl. Glucose transporter, type 3 (GLUT3), and Regulation of connective tissue growth factor production: SLC38A10, SLC12A4, SLC39A9, SLC2A14, SLC2A10, SLC39A13
Metallothionein, and Heavy-metal-associated domain: SOD3, CCS, CP, MT1F, ATP7A, MT4, MT3, CUTA, GRSF1, MFGE8, MTF1, ATP7B, HEPH, MT1G, MT2A, LOC709712, LOC709619, ENSMMUP00000071044, LOC709273, ATOX1, CUTC, MT1A, ENSMMUP00000080633
Metallothionein: MT1F, MT4, MT3, GRSF1, MTF1, MT1G, MT2A, LOC709712, LOC709619, ENSMMUP00000071044, LOC709273, MT1A
Metallothioneins bind metals: MT1F, MT3, MT1G, MT2A, LOC709273, MT1A
Heavy-metal-associated domain, and Multicopper oxidase: SOD3, CCS, CP, ATP7A, CUTA, MFGE8, ATP7B, HEPH, ATOX1, CUTC, ENSMMUP00000080633
Heavy-metal-associated domain: SOD3, CCS, ATP7A, ATP7B, ATOX1
Protein ADP-ribosylation, and Aprataxin and PNK-like factor, PBZ domain: LOC114680148, TNKS, PARP16, TNKS2, APTX, CHD1L, C5H4orf27, SH3BP2, MVP, PARP1, PARP3, CHFR, APLF, PARP4, ENSMMUP00000071301, PARP2, PARG, TEP1, RNF146
Mixed, incl. WGR domain, and Aprataxin and PNK-like factor, PBZ domain: LOC114680148, PARP16, APTX, CHD1L, C5H4orf27, PARP1, PARP3, CHFR, APLF, PARP2, PARG
Cellular iron ion homeostasis: TMPRSS6, SENP8, TFRC, SLC40A1, CLCN2, TF, FBXL5, HAMP, TRPM6, CTDSP1, LOC698874, HJV, LOC707011, LOC699053, STEAP3, IREB2, FTMT, HFE, NCOA4, KCNC2, SLC11A2, CYB561, TFR2, FTL, ENSMMUP00000050904, FTH1, FTHL17, ENSMMUP00000067417, CYBRD1, LOC718777
Mixed, incl. HFE-transferrin receptor complex, and Multicellular organismal iron ion homeostasis: TMPRSS6, SENP8, TFRC, SLC40A1, TF, FBXL5, HAMP, CTDSP1, HJV, STEAP3, IREB2, HFE, SLC11A2, CYB561, TFR2, CYBRD1
HFE-transferrin receptor complex, and Multicellular organismal iron ion homeostasis: TMPRSS6, TFRC, SLC40A1, TF, HAMP, CTDSP1, HJV, HFE, SLC11A2, TFR2, CYBRD1
Cellular response to iron ion, and BMP receptor complex: TMPRSS6, SLC40A1, HAMP, HJV, HFE, TFR2
WGR domain, and poly-ADP-D-ribose binding: CHD1L, C5H4orf27, PARP1, PARP3, PARP2, PARG
Ferritin, and Cadherin, C-terminal catenin-binding domain: CLCN2, TRPM6, LOC698874, LOC707011, LOC699053, FTMT, NCOA4, KCNC2, FTL, ENSMMUP00000050904, FTH1, FTHL17, ENSMMUP00000067417, LOC718777
Mixed, incl. Cadherin, C-terminal catenin-binding domain, and Nitric oxide-cGMP-mediated signaling pathway: CLCN2, TRPM6, LOC698874, LOC707011, KCNC2
Ferritin, conserved site, and Autolysosome: LOC699053, NCOA4, FTL, FTH1, FTHL17
Mostly uncharacterized, incl. P2Y14 purinoceptor, and Ctr copper transporter: PTPRT, ZFP37, SEMA4C, P2RY14, C17orf99, PCDH10, SLC38A6, SLC25A30, ETV3, C5H4orf33, MCEMP1, SLC6A6, SLC31A2, SLC2A6
Mixed, incl. Ctr copper transporter, and Taurine:sodium symporter activity: PTPRT, ZFP37, SEMA4C, ETV3, MCEMP1, SLC6A6, SLC31A2
Mixed, incl. Lipoprotein particle, and Apolipoprotein binding: F6ZWK6_MACMU, APOA2, PCSK9, LRP8, APOB, PON1, MTTP, ANGPTL8, SECISBP2L, CD14, SAA4, SAA2, LTF, SAA1, VLDLR, APOA4, APOA1, MELTF, ANGPTL1, CETP, ANGPTL5, PURG, APOC1, APOM, LRIG3, DAB1, SH3KBP1, APOE, LDLR, LRP1, RELN, GPD1, GPIHBP1, ABCA1, APOD, APOF, EPDR1, MYLIP, ENSMMUP00000066266, LCAT, ANGPTL4, CLU, LDLRAP1, LRPAP1, APOC4, REG3A, APOC3, APOA5, LRP2, APOC2, LMF1, ANGPTL3, LBP
Mixed, incl. Lipoprotein particle, and Apolipoprotein binding: F6ZWK6_MACMU, APOA2, PCSK9, LRP8, APOB, PON1, MTTP, SECISBP2L, CD14, SAA4, SAA2, LTF, SAA1, VLDLR, APOA4, APOA1, MELTF, CETP, PURG, APOC1, APOM, LRIG3, DAB1, SH3KBP1, APOE, LDLR, LRP1, RELN, ABCA1, APOD, APOF, MYLIP, ENSMMUP00000066266, LCAT, CLU, LDLRAP1, LRPAP1, APOC4, REG3A, APOC3, APOA5, LRP2, APOC2, LBP
Lipoprotein particle, and Apolipoprotein binding: F6ZWK6_MACMU, APOA2, PCSK9, LRP8, APOB, PON1, MTTP, SECISBP2L, SAA4, LTF, VLDLR, APOA4, APOA1, MELTF, CETP, PURG, APOC1, APOM, DAB1, SH3KBP1, APOE, LDLR, LRP1, RELN, ABCA1, APOD, APOF, MYLIP, ENSMMUP00000066266, LCAT, CLU, LDLRAP1, LRPAP1, APOC4, APOC3, APOA5, LRP2, APOC2
High-density lipoprotein particle, and Vitellogenin, N-terminal: F6ZWK6_MACMU, APOA2, APOB, PON1, MTTP, SECISBP2L, SAA4, APOA4, APOA1, CETP, PURG, APOC1, APOM, APOE, ABCA1, APOD, APOF, LCAT, APOC4, APOC3, APOA5, APOC2
High-density lipoprotein particle: APOA2, APOB, SAA4, APOA4, APOA1, CETP, APOC1, APOM, APOE, ABCA1, APOD, APOF, LCAT, APOC4, APOC3, APOA5, APOC2
Chylomicron remodeling, and Regulation of high-density lipoprotein particle assembly: APOA2, APOB, APOA4, APOA1, CETP, APOC1, APOE, ABCA1, LCAT, APOC3, APOA5, APOC2
Chylomicron remodeling: APOA2, APOB, APOC1, APOE, APOC3, APOC2
Mixed, incl. Reelin signalling pathway, and Positive regulation of lysosomal protein catabolic process: PCSK9, LRP8, LTF, VLDLR, MELTF, DAB1, SH3KBP1, LDLR, LRP1, RELN, MYLIP, ENSMMUP00000066266, CLU, LDLRAP1, LRPAP1, LRP2
Reelin signalling pathway: LRP8, VLDLR, DAB1, SH3KBP1, RELN
Positive regulation of lysosomal protein catabolic process, and Clusterin-like: LTF, LRP1, CLU, LRPAP1, LRP2
Serum amyloid A proteins, and Transfer of LPS from LBP carrier to CD14: CD14, SAA2, SAA1, LRIG3, REG3A, LBP
Assembly of active LPL and LIPC lipase complexes: ANGPTL8, GPD1, GPIHBP1, ANGPTL4, LMF1, ANGPTL3
Mixed, incl. Cellular response to sterol depletion, and Bile acid signaling pathway: NPC1L1, CPT1A, OSBPL6, SREBF2, PPARGC1B, NPC2, ABCG5, MLX, INSIG1, ABCB11, SCAP, AMFR, SIK1, SLC10A1, SLC51A, MLXIP, NR1H4, ATP8B1, MLXIPL, SREBF1, ABCG1, SCD, NPC1, INSIG2, ABCG8, SLC51B
Mixed, incl. Bile acid signaling pathway, and NPC1-like: NPC1L1, CPT1A, OSBPL6, NPC2, ABCG5, ABCB11, SIK1, SLC10A1, SLC51A, NR1H4, ATP8B1, ABCG1, NPC1, ABCG8, SLC51B
Mixed, incl. NPC1-like, and Intracellular canaliculus: OSBPL6, NPC2, ABCB11, ATP8B1, NPC1
Mixed, incl. Negative regulation of intestinal lipid absorption, and Bile acid secretion: NPC1L1, ABCG5, SLC10A1, SLC51A, NR1H4, ABCG8, SLC51B
SREBP signaling pathway, and ChREBP activates metabolic gene expression: SREBF2, PPARGC1B, MLX, INSIG1, SCAP, AMFR, MLXIP, MLXIPL, SREBF1, SCD, INSIG2
ChREBP activates metabolic gene expression, and AF-2 domain binding: PPARGC1B, MLX, MLXIP, MLXIPL, SREBF1, SCD
SREBP signaling pathway: SREBF2, INSIG1, SCAP, AMFR, INSIG2
